quercetin gentiotetraside biosynthesis

Organism: Zea mays CML52
Source: MaizeGDB_E2P2_CML52 E2P2 pathway table (computationally predicted pathway/genome database)

Identifier: PWY-7137
Pathway class: Flavonol Biosynthesis
Linked pathways: quercetin -> flavonol biosynthesis
Expected taxonomic range: Magnoliopsida
Expected taxonomic range: Magnoliopsida
References: PMID 11130659, 20921162, 17935117, 19075837, 16137727, 12946402, 10973093, 14644434, 15842621, 19561332, 17940060

Summary (from the reference record of this pathway):
Flavonoids belong to one of the best studied secondary metabolite classes because of the important roles they play in a plants life and the beneficiary effects they have on human health. The functions of the widely-distributed flavonoids are variegated and often distinct from each other within the plant kingdom reaching from pigmentation, pollinator attraction and UV screen to acting as signaling molecules between species, regulatory and hormonal functions and defense [PMID 11130659] [PMID 20921162]. Flavonoids exhibit antioxidant, antiallergenic, anti-inflammatory, anti-cancer and neuropharmacological activities [PMID 17935117] [PMID 19075837] which have been extensively exploited for long-term health benefits in humans. The vast structural diversity of flavonoids (~9000 compounds) can be attributed to modifications of the flavonoid core skeleton by e.g. glycolysation, acylation, methylation, prenylation and hydroxylation [PMID 16137727] [PMID 12946402]. Glycosylation not only contributes to the variety and complexity of flavonoids but also enhances their water solubility and consequently improves their chemical stability, metabolic availability and bioactivity [PMID 10973093]. Glycosyltransferases which attach additional sugar groups to existing sugar moieties of glucosides are less frequently reported in the literature despite the fact that the resulting compounds have been shown to further increase water solubility [PMID 14644434] and participate in the modification of physiological traits like color [PMID 15842621] and taste (see naringenin glycoside biosynthesis). The formation of quercetin gentiotetroside is based on the catalytic activity of a flavonol 1,6-glucosyltransferase which sequentially elongates the glucosidic side-chain of quercetin-3-glucoside by 1,6-addition of β-D-glucose to the respective terminal β-D-glucose of the growing gentioside (this pathway), (+)-sesaminol 2-O-β-D-glucoside (see sesaminol glucoside biosynthesis) and curcumin monoglucoside (see curcumin glucoside biosynthesis). The flavonol 1,6-glucosyltransferase (UGT3) did not express activity towards aglycones but accepted other monoglucosylated flavonols such as myricetin 3-O-glucoside and kaempferol-3-glucoside, the flavone glucosides apigenin 7-O-β-D-glucoside and luteolin 7-O-glucoside and the flavanone glucoside genistin forming the corresponding gentiobiosides with varying catalytic efficiency [PMID 19561332] [PMID 17940060]. However, phenolic gentiosides have not yet been identified in Catharanthus roseus and the in vivo activity of UGT3 remains to be shown.

Reaction steps:
1. quercetin + UDP-α-D-glucose => UDP + quercetin-3-O-β-D-glucoside + H+ (EC 2.4.1.91; RXN1F-462)
   enzyme: flavonol 3-O-glucosyltransferase, encoded by Zm00019ab056330, Zm00019ab056380, Zm00019ab066400, Zm00019ab069030, Zm00019ab074460, Zm00019ab095160, Zm00019ab095780, Zm00019ab095830, Zm00019ab162750, Zm00019ab189200, Zm00019ab204720, Zm00019ab230500, Zm00019ab236460, Zm00019ab238800, Zm00019ab292350, Zm00019ab292360, Zm00019ab372750, Zm00019ab372760, Zm00019ab372810, Zm00019ab418510, Zm00019ab418520, Zm00019ab426600, Zm00019ab428340, Zm00019ab428350, Zm00019ab429690
2. quercetin-3-O-β-D-glucoside + UDP-α-D-glucose => quercetin-3-gentiobioside + UDP (EC 2.4.1; RXN-13797)
   no enzyme is linked to this step in the database
3. UDP-α-D-glucose + quercetin-3-gentiobioside => quercetin-3-gentiotrioside + UDP + H+ (EC 2.4.1.-; RXN-13798)
   no enzyme is linked to this step in the database
4. UDP-α-D-glucose + quercetin-3-gentiotrioside => quercetin-3-gentiotetraside + UDP + H+ (EC 2.4.1.-; RXN-13799)
   no enzyme is linked to this step in the database

Genes (25): Zm00019ab056330, Zm00019ab056380, Zm00019ab066400, Zm00019ab069030, Zm00019ab074460, Zm00019ab095160, Zm00019ab095780, Zm00019ab095830, Zm00019ab162750, Zm00019ab189200, Zm00019ab204720, Zm00019ab230500, Zm00019ab236460, Zm00019ab238800, Zm00019ab292350, Zm00019ab292360, Zm00019ab372750, Zm00019ab372760, Zm00019ab372810, Zm00019ab418510, Zm00019ab418520, Zm00019ab426600, Zm00019ab428340, Zm00019ab428350, Zm00019ab429690
